L-lysine biosynthesis via DAP pathway in Granulicella arctica

Class: Amino-acid biosynthesis. Proteins placed by automatic annotation (unreviewed entries).

Sub-pathway: (S)-tetrahydrodipicolinate from L-aspartate
Step 1 of 4: aspartate kinase (EC 2.7.2.4). Genes: HDF17_001741 (A0A7Y9PGR9)
  L-aspartate + ATP = 4-phospho-L-aspartate + ADP [RHEA:23776]
Step 2 of 4: aspartate-semialdehyde dehydrogenase (EC 1.2.1.11). Genes: asd (HDF17_001742, A0A7Y9PGT9)
  L-aspartate 4-semialdehyde + phosphate + NADP(+) = 4-phospho-L-aspartate + NADPH + H(+) [RHEA:24284]
Step 3 of 4: 4-hydroxy-tetrahydrodipicolinate synthase (EC 4.3.3.7). Genes: dapA (HDF17_000046, A0A7Y9PDN1)
  L-aspartate 4-semialdehyde + pyruvate = (2S,4S)-4-hydroxy-2,3,4,5-tetrahydrodipicolinate + H2O + H(+) [RHEA:34171]

Sub-pathway: DL-2,6-diaminopimelate from LL-2,6-diaminopimelate
Step 1 of 1: diaminopimelate epimerase (EC 5.1.1.7). Genes: dapF (HDF17_003658, A0A7Y9PK05)
  (2S,6S)-2,6-diaminopimelate = meso-2,6-diaminopimelate [RHEA:15393]

Sub-pathway: L-lysine from DL-2,6-diaminopimelate
Step 1 of 1: diaminopimelate decarboxylase (EC 4.1.1.20). Genes: lysA (HDF17_002462, A0A7Y9TLI1)
  meso-2,6-diaminopimelate + H(+) = L-lysine + CO2 [RHEA:15101]
